Cellular respiration > oxidative phosphorylation > cytochrome c reductase complex > peptidase component MPP heterodimer > subunit beta
Daucus carota, MapMan bin assignment (PLAZA 5.0)

Identifier: 2.4.3.3.2
Parent bin: Cellular respiration > oxidative phosphorylation > cytochrome c reductase complex > peptidase component MPP heterodimer

Genes assigned to this bin (3):
- DCAR_005653
- DCAR_011045
- DCAR_023806
